Pentose phosphate pathway in Anaerococcus rubeinfantis DSM 101186
Subsystem of AGORA2 Anaerococcus rubeinfantis DSM 101186, a genome-scale metabolic model of Anaerococcus rubeinfantis DSM 101186, version 2.01. It holds 15 reactions and 10 genes.

1. 2-Deoxy-D-ribose-5-phosphate acetaldehyde-lyase (DRPAr), EC 4.1.2.4
   2-deoxy-D-ribose 5-phosphate(2-) <=> Acetaldehyde + Glyceraldehyde 3-phosphate  (cytosol)
   Genes: BN3265_RS07525
   MetaNetX MNXR50871

2. Transaldolase (TALA), EC 2.2.1.2
   Glyceraldehyde 3-phosphate + Sedoheptulose 7-phosphate <=> D-Erythrose 4-phosphate + D-Fructose 6-phosphate  (cytosol)
   Genes: BN3265_RS01700
   KEGG R01827; MetaNetX MNXR104715

3. Sedoheptulose 1,7-bisphosphate D-glyceraldehyde-3-phosphate-lyase (FBA3), EC 4.1.2.13
   Sedoheptulose 1,7-bisphosphate <=> Dihydroxyacetone phosphate + D-Erythrose 4-phosphate  (cytosol)
   Genes: BN3265_RS03665
   MetaNetX MNXR2186

4. Transketolase (TKT2), EC 2.2.1.1
   D-Erythrose 4-phosphate + D-xylulose 5-phosphate(2-) <=> D-Fructose 6-phosphate + Glyceraldehyde 3-phosphate  (cytosol)
   Genes: BN3265_RS04540
   KEGG R01830; MetaNetX MNXR104869

5. Transketolase (TKT1), EC 2.2.1.1
   alpha-D-Ribose 5-phosphate + D-xylulose 5-phosphate(2-) <=> Glyceraldehyde 3-phosphate + Sedoheptulose 7-phosphate  (cytosol)
   Genes: BN3265_RS04540
   MetaNetX MNXR104868

6. ATPSedoheptulose 7-phosphate 1-phosphotransferase (PFK_3), EC 2.7.1.11
   ATP + Sedoheptulose 7-phosphate => ADP + H+ + Sedoheptulose 1,7-bisphosphate  (cytosol)
   Genes: BN3265_RS05550
   MetaNetX MNXR4174

7. Glucose dehydrogenase (ubiquinone-8 as acceptor) (GLCDe)
   D-glucose [extracellular space] + H2O [extracellular space] + Ubiquinone-8 [cytosol] => D-gluconate [extracellular space] + H+ [extracellular space] + Ubiquinol-8 [cytosol]
   MetaNetX MNXR94190

8. gluconokinase (GNK), EC 2.7.1.12
   ATP + D-gluconate => 6-Phospho-D-gluconate + ADP + H+  (cytosol)
   Rhea 19436; KEGG R01737; MetaNetX MNXR100390

9. 6-phosphogluconate dehydratase (EDD), EC 4.2.1.12
   6-Phospho-D-gluconate => 2-Dehydro-3-deoxy-D-gluconate 6-phosphate + H2O  (cytosol)
   MetaNetX MNXR1874

10. 2-dehydro-3-deoxy-phosphogluconate aldolase (EDA), EC 4.1.2.14
   2-Dehydro-3-deoxy-D-gluconate 6-phosphate => Glyceraldehyde 3-phosphate + Pyruvate  (cytosol)

11. Phosphoribosylpyrophosphate Synthetase (PRPPS), EC 2.7.6.1
   ATP + alpha-D-Ribose 5-phosphate <=> AMP + H+ + 5-Phospho-alpha-D-ribose 1-diphosphate  (cytosol)
   Genes: BN3265_RS04555
   MetaNetX MNXR103215

12. L-ribulokinase (L-ribulose) (RBK_L1), EC 2.7.1.16
   ATP + L-Ribulose => ADP + H+ + L-Ribulose 5-phosphate  (cytosol)
   MetaNetX MNXR5448

13. Ribose-5-Phosphate Isomerase (RPI), EC 5.3.1.6
   alpha-D-Ribose 5-phosphate <=> D-ribulose 5-phosphate(2-)  (cytosol)
   Genes: BN3265_RS04535
   MetaNetX MNXR104084

14. Ribulose 5-Phosphate 3-Epimerase (RPE), EC 5.1.3.1
   D-ribulose 5-phosphate(2-) <=> D-xylulose 5-phosphate(2-)  (cytosol)
   Genes: BN3265_RS01180 or BN3265_RS05585
   KEGG R01529; MetaNetX MNXR104083

15. Xylulokinase (XYLK), EC 2.7.1.17
   ATP + D-xylulose => ADP + H+ + D-xylulose 5-phosphate(2-)  (cytosol)
   Genes: BN3265_RS01075
   KEGG R01639; MetaNetX MNXR105255